IMP biosynthesis via de novo pathway in Flavobacterium aquicola

Class: Purine metabolism. Proteins placed by automatic annotation (unreviewed entries).

Sub-pathway: IMP from 5-formamido-1-(5-phospho-D-ribosyl)imidazole-4-carboxamide
Step 1 of 1: IMP cyclohydrolase (EC 3.5.4.10); phosphoribosylaminoimidazolecarboxamide formyltransferase (EC 2.1.2.3). Genes: purH (C8P67_11084, A0A3E0EEW2)
  IMP + H2O = 5-formamido-1-(5-phospho-D-ribosyl)imidazole-4-carboxamide [RHEA:18445]
  (6R)-10-formyltetrahydrofolate + 5-amino-1-(5-phospho-beta-D-ribosyl)imidazole-4-carboxamide = 5-formamido-1-(5-phospho-D-ribosyl)imidazole-4-carboxamide + (6S)-5,6,7,8-tetrahydrofolate [RHEA:22192]

Sub-pathway: N(1)-(5-phospho-D-ribosyl)glycinamide from 5-phospho-alpha-D-ribose 1-diphosphate
Step 2 of 2: phosphoribosylamine--glycine ligase (EC 6.3.4.13). Genes: purD (C8P67_10598, A0A3E0EP64)
  5-phospho-beta-D-ribosylamine + glycine + ATP = N(1)-(5-phospho-beta-D-ribosyl)glycinamide + ADP + phosphate + H(+) [RHEA:17453]

Sub-pathway: N(2)-formyl-N(1)-(5-phospho-D-ribosyl)glycinamide from N(1)-(5-phospho-D-ribosyl)glycinamide (10-formyl THF route)
Step 1 of 1: phosphoribosylglycinamide formyltransferase 1 (EC 2.1.2.2). Genes: purN (C8P67_105204, A0A3E0ELH4)
  N(1)-(5-phospho-beta-D-ribosyl)glycinamide + (6R)-10-formyltetrahydrofolate = N(2)-formyl-N(1)-(5-phospho-beta-D-ribosyl)glycinamide + (6S)-5,6,7,8-tetrahydrofolate + H(+) [RHEA:15053]

Sub-pathway: N(2)-formyl-N(1)-(5-phospho-D-ribosyl)glycinamide from N(1)-(5-phospho-D-ribosyl)glycinamide (formate route)
Step 1 of 1: phosphoribosylglycinamide formyltransferase 2 (EC 6.3.1.21). Genes: purT (C8P67_103339, A0A3E0ET69)
  N(1)-(5-phospho-beta-D-ribosyl)glycinamide + formate + ATP = N(2)-formyl-N(1)-(5-phospho-beta-D-ribosyl)glycinamide + ADP + phosphate + H(+) [RHEA:24829]

Sub-pathway: 5-amino-1-(5-phospho-D-ribosyl)imidazole from N(2)-formyl-N(1)-(5-phospho-D-ribosyl)glycinamide
Step 1 of 2: phosphoribosylformylglycinamidine synthase (EC 6.3.5.3). Genes: purL (C8P67_101151, A0A3E0EVE2)
  N(2)-formyl-N(1)-(5-phospho-beta-D-ribosyl)glycinamide + L-glutamine + ATP + H2O = 2-formamido-N(1)-(5-O-phospho-beta-D-ribosyl)acetamidine + L-glutamate + ADP + phosphate + H(+) [RHEA:17129]
Step 2 of 2: phosphoribosylformylglycinamidine cyclo-ligase (EC 6.3.3.1). Genes: C8P67_101495 (A0A3E0EXY2)
  2-formamido-N(1)-(5-O-phospho-beta-D-ribosyl)acetamidine + ATP = 5-amino-1-(5-phospho-beta-D-ribosyl)imidazole + ADP + phosphate + H(+) [RHEA:23032]

Sub-pathway: 5-amino-1-(5-phospho-D-ribosyl)imidazole-4-carboxylate from 5-amino-1-(5-phospho-D-ribosyl)imidazole (N5-CAIR route)
Step 1 of 2: 5-(carboxyamino)imidazole ribonucleotide synthase (EC 6.3.4.18). Genes: purK (C8P67_10786, A0A3E0EJ02)
  5-amino-1-(5-phospho-beta-D-ribosyl)imidazole + hydrogencarbonate + ATP = 5-carboxyamino-1-(5-phospho-D-ribosyl)imidazole + ADP + phosphate + 2 H(+) [RHEA:19317]
Step 2 of 2: 5-(carboxyamino)imidazole ribonucleotide mutase (EC 5.4.99.18). Genes: purE (C8P67_10785, A0A3E0EK84)
  5-carboxyamino-1-(5-phospho-D-ribosyl)imidazole + H(+) = 5-amino-1-(5-phospho-D-ribosyl)imidazole-4-carboxylate [RHEA:13193]

Sub-pathway: 5-amino-1-(5-phospho-D-ribosyl)imidazole-4-carboxamide from 5-amino-1-(5-phospho-D-ribosyl)imidazole-4-carboxylate
Step 1 of 2: phosphoribosylaminoimidazolesuccinocarboxamide synthase (EC 6.3.2.6). Genes: purC (C8P67_11145, A0A3E0EE93)
  5-amino-1-(5-phospho-D-ribosyl)imidazole-4-carboxylate + L-aspartate + ATP = (2S)-2-[5-amino-1-(5-phospho-beta-D-ribosyl)imidazole-4-carboxamido]succinate + ADP + phosphate + 2 H(+) [RHEA:22628]
Step 2 of 2: adenylosuccinate lyase (EC 4.3.2.2). Genes: C8P67_11373 (A0A3E0E769)
  N(6)-(1,2-dicarboxyethyl)-AMP = fumarate + AMP [RHEA:16853]
  (2S)-2-[5-amino-1-(5-phospho-beta-D-ribosyl)imidazole-4-carboxamido]succinate = 5-amino-1-(5-phospho-beta-D-ribosyl)imidazole-4-carboxamide + fumarate [RHEA:23920]

Sub-pathway: formate from 10-formyl-5,6,7,8-tetrahydrofolate
Step 1 of 1: formyltetrahydrofolate deformylase (EC 3.5.1.10). Genes: purU (C8P67_101504, A0A3E0EV12)
  (6R)-10-formyltetrahydrofolate + H2O = (6S)-5,6,7,8-tetrahydrofolate + formate + H(+) [RHEA:19833]
